Pathway: Pentose phosphate pathway - Gluconobacter sphaericus
KEGG pathway gsp00030
Organism: Gluconobacter sphaericus (Prokaryotes > Bacteria > Alphaproteobacteria > Gluconobacter)
Projected from a reference pathway through KEGG orthologs, so not all of it need apply to this organism.
Class: Metabolism > Carbohydrate metabolism

The pentose phosphate pathway is a process of glucose turnover that produces NADPH as reducing equivalents and pentoses as essential parts of nucleotides. There are two different phases in the pathway. One is irreversible oxidative phase in which glucose-6P is converted to ribulose-5P by oxidative decarboxylation, and NADPH is generated. The other is reversible non-oxidative phase in which phosphorylated sugars are interconverted to generate xylulose-5P, ribulose-5P, and ribose-5P. Phosphoribosyl pyrophosphate (PRPP) formed from ribose-5P is an activated compound used in the biosynthesis of histidine and purine/pyrimidine nucleotides. This pathway map also shows the Entner-Doudoroff pathway where 6-P-gluconate is dehydrated and then cleaved into pyruvate and glyceraldehyde-3P.

## Pentose phosphate pathway (Pentose phosphate cycle) (module M00004, complete in this genome)
1. beta-D-Glucose 6-phosphate => D-Glucono-1,5-lactone 6-phosphate. beta-D-Glucose 6-phosphate + NADP+ <=> D-Glucono-1,5-lactone 6-phosphate + NADPH + H+ (R02736, EC 1.1.1.363, 1.1.1.49). Catalysed by glucose-6-phosphate 1-dehydrogenase: zwf (IGS75_00915). Alternatively: beta-D-Glucose 6-phosphate + NAD+ <=> D-Glucono-1,5-lactone 6-phosphate + NADH + H+ (R10907, EC 1.1.1.363). Catalysed by glucose-6-phosphate 1-dehydrogenase: zwf.
2. D-Glucono-1,5-lactone 6-phosphate => 6-Phospho-D-gluconate. D-Glucono-1,5-lactone 6-phosphate + H2O <=> 6-Phospho-D-gluconate (R02035, EC 3.1.1.31). Catalysed by 6-phosphogluconolactonase: pgl (IGS75_09935); 6-phosphogluconolactonase: IGS75_00200, IGS75_00780.
3. 6-Phospho-D-gluconate => D-Ribulose 5-phosphate. 6-Phospho-D-gluconate + NADP+ <=> D-Ribulose 5-phosphate + CO2 + NADPH + H+ (R01528, EC 1.1.1.44). Catalysed by 6-phosphogluconate dehydrogenase: gnd (IGS75_08065), gnd (IGS75_09925). Alternatively: 6-Phospho-D-gluconate + NAD+ <=> D-Ribulose 5-phosphate + CO2 + NADH + H+ (R10221, EC 1.1.1.343). Catalysed by 6-phosphogluconate dehydrogenase: gnd.
4. D-Ribulose 5-phosphate <=> D-Xylulose 5-phosphate (R01529, EC 5.1.3.1). Catalysed by ribulose-phosphate 3-epimerase: rpe (IGS75_07755).
5. From the product of step 3: D-Ribulose 5-phosphate <=> D-Ribose 5-phosphate. D-Ribose 5-phosphate <=> D-Ribulose 5-phosphate (R01056, EC 5.3.1.6). Catalysed by ribose 5-phosphate isomerase A: rpiA (IGS75_09940).
6. D-Ribose 5-phosphate + D-Xylulose 5-phosphate <=> Sedoheptulose 7-phosphate + D-Glyceraldehyde 3-phosphate. Sedoheptulose 7-phosphate + D-Glyceraldehyde 3-phosphate <=> D-Ribose 5-phosphate + D-Xylulose 5-phosphate (R01641, EC 2.2.1.1). Catalysed by transketolase: tkt (IGS75_09915).
7. Sedoheptulose 7-phosphate + D-Glyceraldehyde 3-phosphate <=> D-Erythrose 4-phosphate + D-Fructose 6-phosphate (R08575, EC 2.2.1.2). Catalysed by transaldolase / glucose-6-phosphate isomerase: IGS75_09920.
8. D-Erythrose 4-phosphate + D-Xylulose 5-phosphate <=> D-Fructose 6-phosphate + D-Glyceraldehyde 3-phosphate. D-Fructose 6-phosphate + D-Glyceraldehyde 3-phosphate <=> D-Erythrose 4-phosphate + D-Xylulose 5-phosphate (R01067, EC 2.2.1.1). Catalysed by transketolase: tkt.
9. D-Fructose 6-phosphate <=> alpha-D-Glucose 6-phosphate. alpha-D-Glucose 6-phosphate <=> D-Fructose 6-phosphate (R13199, EC 5.3.1.9). Catalysed by transaldolase / glucose-6-phosphate isomerase: IGS75_09920.
10. alpha-D-Glucose 6-phosphate <=> beta-D-Glucose 6-phosphate (R02739, EC 5.3.1.9). Catalysed by transaldolase / glucose-6-phosphate isomerase: IGS75_09920.

## Entner-Doudoroff pathway, glucose-6P => glyceraldehyde-3P + pyruvate (module M00008, complete in this genome)
1. beta-D-Glucose 6-phosphate => D-Glucono-1,5-lactone 6-phosphate. Reaction R02736 (zwf), as in step 1 of module M00004.
2. D-Glucono-1,5-lactone 6-phosphate => 6-Phospho-D-gluconate. Reaction R02035 (pgl, IGS75_00200, IGS75_00780), as in step 2 of module M00004.
3. 6-Phospho-D-gluconate => 2-Dehydro-3-deoxy-6-phospho-D-gluconate. 6-Phospho-D-gluconate <=> 2-Dehydro-3-deoxy-6-phospho-D-gluconate + H2O (R02036, EC 4.2.1.12). Catalysed by phosphogluconate dehydratase: IGS75_02645.
4. 2-Dehydro-3-deoxy-6-phospho-D-gluconate <=> D-Glyceraldehyde 3-phosphate + Pyruvate (R05605, EC 4.1.2.14). Catalysed by 2-dehydro-3-deoxyphosphogluconate aldolase / (4S)-4-hydroxy-2-oxoglutarate aldolase: eda (IGS75_02640).

## Pentose phosphate pathway, archaea, fructose-6P => ribose-5P (module M00580, complete in this genome)
1. D-Fructose 6-phosphate <=> D-arabino-Hex-3-ulose 6-phosphate. D-arabino-Hex-3-ulose 6-phosphate <=> D-Fructose 6-phosphate (R05339, EC 5.3.1.27). Catalysed by 6-phospho-3-hexuloisomerase: IGS75_14270.
2. D-arabino-Hex-3-ulose 6-phosphate <=> D-Ribulose 5-phosphate. D-Ribulose 5-phosphate + Formaldehyde <=> D-arabino-Hex-3-ulose 6-phosphate (R05338, EC 4.1.2.43). Catalysed by 3-hexulose-6-phosphate synthase: IGS75_14265.
3. D-Ribulose 5-phosphate <=> D-Ribose 5-phosphate. Reaction R01056 (rpiA), as in step 5 of module M00004.

## Further reactions
  D-Fructose 1,6-bisphosphate <=> D-Glyceraldehyde 3-phosphate. D-Fructose 1,6-bisphosphate <=> Glycerone phosphate + D-Glyceraldehyde 3-phosphate (R01068, EC 4.1.2.13). Catalysed by fructose-bisphosphate aldolase, class I: IGS75_09160; fructose-bisphosphate aldolase, class II: fbaA (IGS75_04515).
  D-Ribose 5-phosphate <=> 5-Phospho-alpha-D-ribose 1-diphosphate. ATP + D-Ribose 5-phosphate <=> AMP + 5-Phospho-alpha-D-ribose 1-diphosphate (R01049, EC 2.7.6.1). Catalysed by ribose-phosphate pyrophosphokinase: IGS75_05440.
  D-Fructose 1,6-bisphosphate => D-Fructose 6-phosphate. D-Fructose 1,6-bisphosphate + H2O <=> D-Fructose 6-phosphate + Orthophosphate (R00762, EC 3.1.3.11). Catalysed by fructose-1,6-bisphosphatase II / sedoheptulose-1,7-bisphosphatase: glpX (IGS75_09045).
  alpha-D-Glucose 6-phosphate <=> beta-D-Fructose 6-phosphate (R02740, EC 5.3.1.9). Catalysed by transaldolase / glucose-6-phosphate isomerase: IGS75_09920.
  D-Gluconic acid => 6-Phospho-D-gluconate. ATP + D-Gluconic acid <=> ADP + 6-Phospho-D-gluconate (R01737, EC 2.7.1.12). Catalysed by gluconokinase: IGS75_09945.
  D-Gluconic acid <=> 2-Keto-D-gluconic acid. D-Gluconic acid + NADP+ <=> 2-Keto-D-gluconic acid + NADPH + H+ (R01739, EC 1.1.1.215). Catalysed by 2-ketogluconate reductase: IGS75_02575.
  D-Gluconic acid => 2-Keto-D-gluconic acid. D-Gluconic acid + FAD <=> 2-Keto-D-gluconic acid + FADH2 (R01741, EC 1.1.99.3). Catalysed by gluconate 2-dehydrogenase alpha chain: IGS75_00745, IGS75_07935; gluconate 2-dehydrogenase gamma chain: IGS75_00750, IGS75_07930.
  D-Glucose => D-Glucono-1,5-lactone. D-Glucose + Quinone <=> D-Glucono-1,5-lactone + Hydroquinone (R00305, EC 1.1.5.9). Catalysed by glucose dehydrogenase: IGS75_00810, IGS75_13945, IGS75_14610.
  D-Glucono-1,5-lactone => D-Gluconic acid. D-Glucono-1,5-lactone + H2O <=> D-Gluconic acid (R01519, EC 3.1.1.17). Catalysed by gluconolactonase: IGS75_00760, IGS75_08025.
  D-Ribose <=> D-Ribose 5-phosphate. ATP + D-Ribose <=> ADP + D-Ribose 5-phosphate (R01051, EC 2.7.1.15). Catalysed by ribokinase: IGS75_11795.
  alpha-D-Ribose 1-phosphate <=> D-Ribose 5-phosphate (R01057, EC 5.4.2.2). Catalysed by phosphoglucomutase: IGS75_03100.
  beta-D-Glucose <=> D-Glucono-1,5-lactone. beta-D-Glucose + NAD+ <=> D-Glucono-1,5-lactone + NADH + H+ (R01520, EC 1.1.1.47). Catalysed by glucose 1-dehydrogenase: IGS75_11450.
  beta-D-Glucose <=> D-Glucono-1,5-lactone. beta-D-Glucose + NADP+ <=> D-Glucono-1,5-lactone + NADPH + H+ (R01521, EC 1.1.1.47). Catalysed by glucose 1-dehydrogenase: IGS75_11450.
  Deoxyribose <=> 2-Deoxy-D-ribose 5-phosphate. 2-Deoxy-D-ribose 5-phosphate + ADP <=> Deoxyribose + ATP (R02750, EC 2.7.1.15). Catalysed by ribokinase: IGS75_11795.
  D-Glucose => D-Glucono-1,5-lactone. D-Glucose + Ubiquinone <=> D-Glucono-1,5-lactone + Ubiquinol (R06620, EC 1.1.5.2). Catalysed by quinoprotein glucose dehydrogenase: IGS75_01835, IGS75_03370, IGS75_05190.

## Compounds on the reference map, across all species
Pyruvate; D-Glucose; D-Fructose 6-phosphate; D-Ribose 5-phosphate; D-Glyceraldehyde 3-phosphate; 5-Phospho-alpha-D-ribose 1-diphosphate; D-Ribose; 3-Phospho-D-glycerate; D-Glucono-1,5-lactone; D-Ribulose 5-phosphate; 2-Dehydro-3-deoxy-D-gluconate; beta-D-Glucose; D-Xylulose 5-phosphate; D-Gluconic acid; D-Glycerate; D-Erythrose 4-phosphate; 6-Phospho-D-gluconate; D-Fructose 1,6-bisphosphate; D-Glyceraldehyde; alpha-D-Ribose 1-phosphate; 2-Phospho-D-glycerate; alpha-D-Glucose 6-phosphate; 2-Deoxy-D-ribose 1-phosphate; 2-Deoxy-D-ribose 5-phosphate; D-Ribose 1,5-bisphosphate; beta-D-Glucose 6-phosphate; D-Ribulose 1,5-bisphosphate; 6-Phospho-2-dehydro-D-gluconate; D-Glucono-1,5-lactone 6-phosphate; Deoxyribose; Sedoheptulose; 2-Amino-2-deoxy-D-gluconate; 2-Dehydro-3-deoxy-6-phospho-D-gluconate; Sedoheptulose 7-phosphate; D-arabino-Hex-3-ulose 6-phosphate; 2-Keto-D-gluconic acid; D-Glucosaminate-6-phosphate

## Modules complete in this genome
  Pentose phosphate pathway (Pentose phosphate cycle) (M00004)
  PRPP biosynthesis, ribose-5P => PRPP (M00005)
  Pentose phosphate pathway, oxidative phase, glucose-6P => ribulose-5P (M00006)
  Pentose phosphate pathway, non-oxidative phase, fructose-6P => ribose-5P (M00007)
  Entner-Doudoroff pathway, glucose-6P => glyceraldehyde-3P + pyruvate (M00008)
  Pentose phosphate pathway, archaea, fructose-6P => ribose-5P (M00580)

## Related pathways
  Glycolysis / Gluconeogenesis; Pentose and glucuronate interconversions; Galactose metabolism; Purine metabolism; Pyrimidine metabolism; Histidine metabolism; Glyoxylate and dicarboxylate metabolism; Vitamin B6 metabolism
